# NUDCD1
Organism: Homo sapiens

Predicted complexes listed under this subunit:
1. DHX32, NUDCD1 [hu.MAP3]
2. TAFA3, NUDCD1, PRMT7 [hu.MAP3]
3. TMEM53, DHX32, NUDCD1 [hu.MAP3]